Organism: Streptomyces aurantiacus JA 4570. Proteins placed by automatic annotation (unreviewed entries).

Sub-pathway: D-alanine from L-alanine
Step 1 of 1: alanine racemase (EC 5.1.1.1). Genes: STRAU_7599 (S3ZM21)
  L-alanine = D-alanine [RHEA:20249]

Pathway: D-alanine biosynthesis (amino-acid biosynthesis) in Streptomyces aurantiacus JA 4570.
